AMP biosynthesis via salvage pathway in Pantoea vagans

Class: Purine metabolism. Proteins placed by automatic annotation (unreviewed entries).

Sub-pathway: AMP from ADP
Step 1 of 1: adenylate kinase (EC 2.7.4.3). Genes: adk (LK04_13760, A0A0U3T5S5)
  AMP + ATP = 2 ADP [RHEA:12973]

Sub-pathway: AMP from adenine
Step 1 of 1: adenine phosphoribosyltransferase (EC 2.4.2.7). Genes: apt (LK04_13795, A0A0U3KXL1)
  AMP + diphosphate = 5-phospho-alpha-D-ribose 1-diphosphate + adenine [RHEA:16609]
